Inorganic Ion Transport and Metabolism in Micromonospora pallida DSM 43817
Subsystem of EMBL GEMs Micromonospora pallida DSM 43817, a genome-scale metabolic model of Micromonospora pallida DSM 43817. It holds 25 reactions and 24 genes.
The model file names no subsystems; reactions are grouped by the subsystem or pathway that their identifiers have in BiGG, VMH, KEGG or MetaCyc, so a group may be only a fragment of its pathway.

1. Cuprous Oxidase (Cu+1), EC 1.16.3
   4 Cu+ + 4 H+ + O2 => 4 Cu2+ + 2 H2O  (periplasm)
   Genes: WP_091645150.1

2. Glycosyl transferase
   Enterochelin + UDPglucose => H+ + UDP + Enterobactin monoglycosylated  (cytosol)
   Genes: WP_091640129.1 or WP_091642698.1

3. Glycosyl transferase
   UDPglucose + Enterobactin monoglycosylated => H+ + UDP + Salmochelin-S4  (cytosol)
   Genes: WP_091640129.1 or WP_091642698.1

4. FMNH2-dependent monooxygenase (methanesulfonate), EC 1.14.14.5
   Reduced FMN + Methanesulfonate + O2 => Formaldehyde + FMN + H+ + H2O + Sulfite  (cytosol)
   Genes: WP_091638530.1 or WP_091642865.1 or WP_091643528.1

5. Enterochelin transport (secretion periplasm)
   Enterochelin [periplasm] + H+ [periplasm] => H+ [cytosol] + Enterochelin [extracellular space]

6. Ferroxidase, EC 1.16.3.1
   4 Fe2+ + 4 H+ + O2 => 4 Fe3+ + 2 H2O  (periplasm)
   Genes: WP_091645150.1

7. Magnesium (Mg+2) transport in/out via proton antiport (periplasm)
   2 H+ [cytosol] + Magnesium [periplasm] <=> Magnesium [cytosol] + 2 H+ [periplasm]

8. Magnesium (Mg+2) ABC transporter (ubtake, periplasm), EC 3.6.3.2
   ATP [cytosol] + H2O [cytosol] + Magnesium [periplasm] => ADP [cytosol] + H+ [cytosol] + Magnesium [cytosol] + Phosphate [cytosol]
   Genes: WP_091646993.1

9. Sodium proton antiporter (H:NA is 2) (periplasm)
   Sodium [cytosol] + 2 H+ [periplasm] => 2 H+ [cytosol] + Sodium [periplasm]
   Genes: WP_091641530.1

10. Sodium transport out via proton antiport (cytoplasm to periplasm)
   Sodium [cytosol] + H+ [periplasm] => H+ [cytosol] + Sodium [periplasm]
   Genes: WP_091638789.1 or WP_091648834.1 or WP_091652835.1

11. Ammonia reversible transport (periplasm)
   Ammonium [periplasm] <=> Ammonium [cytosol]
   Genes: none (spontaneous)

12. O2 transport via diffusion (periplasm)
   O2 [periplasm] <=> O2 [cytosol]
   Genes: none (spontaneous)

13. Phosphate reversible transport via symport (periplasm)
   H+ [periplasm] + Phosphate [periplasm] <=> H+ [cytosol] + Phosphate [cytosol]
   Genes: WP_091649605.1

14. Phosphate transport via ABC system (uptake, periplasm), EC 3.6.3.27
   ATP [cytosol] + H2O [cytosol] + Phosphate [periplasm] => ADP [cytosol] + H+ [cytosol] + 2 Phosphate [cytosol]
   Genes: WP_091649629.1 and WP_091649632.1 and WP_091649635.1 and WP_091649638.1

15. Salmochelin S4 transport secretion periplasm
   H+ [periplasm] + Salmochelin-S4 [periplasm] => H+ [cytosol] + Salmochelin-S4 [extracellular space]

16. Cobalt (Co+2) transport out via proton antiport (periplasm)
   Co2+ [cytosol] + H+ [periplasm] => H+ [cytosol] + Co2+ [periplasm]
   Genes: WP_091638559.1

17. Cobalt transport in via permease (no H+)
   Co2+ [periplasm] => Co2+ [cytosol]

18. Potassium transport in via proton symport (periplasm)
   H+ [periplasm] + Potassium [periplasm] => H+ [cytosol] + Potassium [cytosol]
   Genes: WP_091647010.1 or WP_091648640.1 or WP_091653616.1

19. Potassium transport out via proton antiport (periplasm)
   Potassium [cytosol] + H+ [periplasm] => H+ [cytosol] + Potassium [periplasm]
   Genes: WP_091646577.1 or WP_091652835.1

20. Manganese (Mn+2) transport out via proton antiport (periplasm)
   Mn2+ [cytosol] + H+ [periplasm] => H+ [cytosol] + Mn2+ [periplasm]
   Genes: WP_091638559.1

21. Manganese Mn2 transport via ABC system periplasm, EC 3.6.3.35
   ATP [cytosol] + H2O [cytosol] + Mn2+ [periplasm] => ADP [cytosol] + H+ [cytosol] + Mn2+ [cytosol] + Phosphate [cytosol]
   Genes: WP_091652039.1 and WP_091652043.1 and WP_091654486.1

22. Nickle (Ni+2) transport out via proton antiport (periplasm)
   Nickel [cytosol] + H+ [periplasm] => H+ [cytosol] + Nickel [periplasm]
   Genes: WP_091638559.1

23. Nickel (+2) transport in via permease (no H+)
   Nickel [periplasm] => Nickel [cytosol]

24. Zinc (Zn+2) transport out via proton antiport (periplasm)
   Zinc [cytosol] + H+ [periplasm] => H+ [cytosol] + Zinc [periplasm]
   Genes: WP_091638559.1

25. Zinc (Zn+2) transport via ABC system (periplasm), EC 3.6.3.5
   ATP [cytosol] + H2O [cytosol] + Zinc [periplasm] => ADP [cytosol] + H+ [cytosol] + Phosphate [cytosol] + Zinc [cytosol]
   Genes: WP_091652039.1 and WP_091652043.1 and WP_091654486.1

Genes: WP_091638559.1, WP_091645150.1, WP_091640129.1, WP_091642698.1, WP_091638530.1, WP_091642865.1, WP_091643528.1, WP_091647010.1, WP_091648640.1, WP_091653616.1, WP_091646577.1, WP_091652835.1, WP_091646993.1, WP_091652039.1, WP_091652043.1, WP_091654486.1, WP_091641530.1, WP_091638789.1, WP_091648834.1, WP_091649605.1, WP_091649629.1, WP_091649632.1, WP_091649635.1, WP_091649638.1